A KEGG organism pathway
Organism: Paenibacillus chitinolyticus (Prokaryotes > Bacteria > Bacilli > Paenibacillus)
Genes are placed on KEGG's reference pathway by orthology. The organism may not use every step.

Reactions
* Daidzin => Daidzein. Daidzin + H2O <=> Daidzein + beta-D-Glucose (R13051, EC 3.2.1.21). Catalysed by beta-glucosidase: PC41400_03880, PC41400_16735, PC41400_16785.
* Genistin => Genistein. Genistin + H2O <=> Genistein + beta-D-Glucose (R13052, EC 3.2.1.21). Catalysed by beta-glucosidase: PC41400_03880, PC41400_16735, PC41400_16785.
* Isoquercitrin => Quercetin. Isoquercitrin + H2O <=> Quercetin + beta-D-Glucose (R13065, EC 3.2.1.21). Catalysed by beta-glucosidase: PC41400_03880, PC41400_16735, PC41400_16785.
* Naringenin 7-O-beta-D-glucoside => Naringenin. Naringenin 7-O-beta-D-glucoside + H2O <=> Naringenin + beta-D-Glucose (R13081, EC 3.2.1.21). Catalysed by beta-glucosidase: PC41400_03880, PC41400_16735, PC41400_16785.

This pathway is Degradation of flavonoids - Paenibacillus chitinolyticus.
KEGG pathway pchi00946
Class: Metabolism > Biosynthesis of other secondary metabolites
